MapMan bin: Cell cycle organisation > mitosis and meiosis > chromatin condensation > condensin I complex > component CAP-H
Species: Hordeum vulgare
Database: MapMan bin assignment (PLAZA 5.0)
Identifier: 13.3.1.2.3
Parent bin: Cell cycle organisation > mitosis and meiosis > chromatin condensation > condensin I complex

Genes assigned to this bin (1):
- Horvu_MOREX_3H01G283300
